One subsystem of Gut microbiome atlas model msp_1063c, a genome-scale metabolic model of Peptostreptococcus sp. MV1 (metagenomic species pangenome msp_1063c): 10 reactions.
The model file names no subsystems; reactions are grouped by the subsystem or pathway that their identifiers have in BiGG, VMH, KEGG or MetaCyc, so a group may be only a fragment of its pathway.

1. N-Acetylneuraminate pyruvate-lyase, EC 4.1.3.3
   Neu5Ac <=> Pyruvate + N-Acetyl-D-mannosamine  (cytosol)

2. N-Acetyl-D-glucosamine-6-phosphate amidohydrolase, EC 3.5.1.25
   H2O + N-Acetyl-D-glucosamine 6-phosphate => Acetate + D-Glucosamine phosphate  (cytosol)

3. D-Glucosamine-6-phosphate ketol-isomerase(deaminating), EC 3.5.99.6
   H2O + D-Glucosamine phosphate <=> NH3 + D-fructose-6-phosphate  (cytosol)

4. D-Glucosamine 1-phosphate 1,6-phosphomutase, EC 5.4.2.10, 5.4.2.2
   D-Glucosamine1-phosphate <=> D-Glucosamine phosphate  (cytosol)

5. N-Acetyl-D-glucosamine 6-phosphate 2-epimerase, EC 5.1.3.9
   N-Acetyl-D-glucosamine 6-phosphate <=> N-Acetylmannosamine 6-phosphate  (cytosol)

6. Acetyl-CoA:D-glucosamine-1-phosphate N-acetyltransferase, EC 2.3.1.157, 2.3.1.4
   Acetyl-CoA + D-Glucosamine1-phosphate => CoA + H+ + N-Acetyl-D-glucosamine1-phosphate  (cytosol)

7. UTP:N-acetyl-alpha-D-glucosamine-1-phosphate uridylyltransferase, EC 2.7.7.23
   UTP + N-Acetyl-D-glucosamine1-phosphate <=> PPi + UDP-N-acetylglucosamine  (cytosol)

8. Phosphoenolpyruvate:UDP-N-acetyl-D-glucosamine, EC 2.5.1.7
   UDP-N-acetylglucosamine + Phosphoenolpyruvate <=> Phosphate + H+ + UDP-N-acetylglucosamine enolpyruvate  (cytosol)

9. UDP-N-acetylmuramate:NADP+ oxidoreductase, EC 1.1.1.158
   NADH + H+ + UDP-N-acetylglucosamine enolpyruvate => NAD + UDP-MurNAc  (cytosol)

10. UDP-N-acetylmuramate:NADP+ oxidoreductase, EC 1.1.1.158
   NADPH + H+ + UDP-N-acetylglucosamine enolpyruvate => NADP + UDP-MurNAc  (cytosol)

Subsystem: Amino sugar and nucleotide sugar metabolism